Pathway: Exopolysaccharide biosynthesis - Idiomarina piscisalsi
KEGG pathway ipi00543
Organism: Idiomarina piscisalsi (Prokaryotes > Bacteria > other Gammaproteobacteria > Idiomarina)
Derived from the reference map by orthology, which does not show that the pathway is active here.
Class: Metabolism > Glycan biosynthesis and metabolism

Genes
cysE (CEW91_12110): serine O-acetyltransferase [K00640; EC 2.3.1.30]
